Biotin biosynthesis in Bradyrhizobium centrolobii

Class: Cofactor biosynthesis. Proteins placed by automatic annotation (unreviewed entries).

Sub-pathway: 7,8-diaminononanoate from 8-amino-7-oxononanoate (SAM route)
Step 1 of 1: adenosylmethionine--8-amino-7-oxononanoate transaminase (EC 2.6.1.62). Genes: bioA (AYJ54_02575, A0A176YHL5), bioA (AYJ54_13920, A0A176YNJ0)
  (8S)-8-amino-7-oxononanoate + S-adenosyl-L-methionine = S-adenosyl-4-methylsulfanyl-2-oxobutanoate + (7R,8S)-7,8-diammoniononanoate [RHEA:16861]

Sub-pathway: biotin from 7,8-diaminononanoate
Step 1 of 2: dethiobiotin synthase (EC 6.3.3.3). Genes: bioD (AYJ54_02570, A0A176YJE6), bioD (AYJ54_13925, A0A176YNG6)
  (7R,8S)-7,8-diammoniononanoate + CO2 + ATP = (4R,5S)-dethiobiotin + ADP + phosphate + 3 H(+) [RHEA:15805]
  (7R,8S)-8-amino-7-(carboxyamino)nonanoate + ATP = (4R,5S)-dethiobiotin + ADP + phosphate + H(+) [RHEA:63684]
Step 2 of 2: biotin synthase (EC 2.8.1.6). Genes: bioB (AYJ54_02560, A0A176YGM2), bioB (AYJ54_13940, A0A176YQV6)
  (4R,5S)-dethiobiotin + (sulfur carrier)-SH + 2 reduced [2Fe-2S]-[ferredoxin] + 2 S-adenosyl-L-methionine = (sulfur carrier)-H + biotin + 2 5'-deoxyadenosine + 2 L-methionine + 2 oxidized [2Fe-2S]-[ferredoxin] [RHEA:22060]
